Pathway: Carbon fixation in photosynthetic organisms - Nicotiana attenuata (coyote tobacco)
KEGG pathway nau00710
Organism: Nicotiana attenuata (coyote tobacco) (Eukaryotes > Plants > Eudicots > Nightshade family)
Projected from a reference pathway through KEGG orthologs, so not all of it need apply to this organism.
Class: Metabolism > Energy metabolism

## Reductive pentose phosphate cycle (Calvin cycle) (module M00165, complete in this genome)
Step 1: CO2 + D-Ribulose 1,5-bisphosphate => 3-Phospho-D-glycerate. D-Ribulose 1,5-bisphosphate + CO2 + H2O <=> 2 3-Phospho-D-glycerate (R00024, EC 4.1.1.39). Catalysed by ribulose-bisphosphate carboxylase large chain: 109220728, 109231677, rbcL (34583124); ribulose-bisphosphate carboxylase small chain: 109210569, 109228596, 109221531, 109221532, 109207103, 109207104.
Step 2: 3-Phospho-D-glycerate => 3-Phospho-D-glyceroyl phosphate. ATP + 3-Phospho-D-glycerate <=> ADP + 3-Phospho-D-glyceroyl phosphate (R01512, EC 2.7.2.3). Catalysed by phosphoglycerate kinase: 109219218, 109216682, 109227128, 109234107, 109234108, 109236975, 109227718.
Step 3: 3-Phospho-D-glyceroyl phosphate => D-Glyceraldehyde 3-phosphate. D-Glyceraldehyde 3-phosphate + Orthophosphate + NAD+ <=> 3-Phospho-D-glyceroyl phosphate + NADH + H+ (R01061, EC 1.2.1.12). Catalysed by glyceraldehyde 3-phosphate dehydrogenase (phosphorylating): 109243940, 109234171, 109238447, 109208689, 109218769, 109226907. Alternatively: D-Glyceraldehyde 3-phosphate + Orthophosphate + NADP+ <=> 3-Phospho-D-glyceroyl phosphate + NADPH + H+ (R01063, EC 1.2.1.13). Catalysed by glyceraldehyde-3-phosphate dehydrogenase (NADP+) (phosphorylating): 109206719, 109224788, 109232207.
Step 4: D-Glyceraldehyde 3-phosphate <=> Glycerone phosphate (R01015, EC 5.3.1.1). Catalysed by triosephosphate isomerase (TIM): 109213545, 109216060, 109242724, 109206423.
Step 5: D-Glyceraldehyde 3-phosphate + Glycerone phosphate => D-Fructose 1,6-bisphosphate. D-Fructose 1,6-bisphosphate <=> Glycerone phosphate + D-Glyceraldehyde 3-phosphate (R01068, EC 4.1.2.13). Catalysed by fructose-bisphosphate aldolase, class I: 109209404, 109242954, 109223866, 109235211, 109233418, 109214073, 109228887, 109216551.
Step 6: D-Fructose 1,6-bisphosphate => D-Fructose 6-phosphate. D-Fructose 1,6-bisphosphate + H2O <=> D-Fructose 6-phosphate + Orthophosphate (R00762, EC 3.1.3.11). Catalysed by fructose-1,6-bisphosphatase I: 109211350, 109226034, 109242576, 109223181, 109233374, 109205522.
Step 7: D-Fructose 6-phosphate + D-Glyceraldehyde 3-phosphate <=> D-Erythrose 4-phosphate + D-Xylulose 5-phosphate (R01067, EC 2.2.1.1). Catalysed by transketolase: 109211146, 109224857, 109243296.
Step 8: D-Erythrose 4-phosphate + Glycerone phosphate => Sedoheptulose 1,7-bisphosphate. Sedoheptulose 1,7-bisphosphate <=> Glycerone phosphate + D-Erythrose 4-phosphate (R01829, EC 4.1.2.13). Catalysed by fructose-bisphosphate aldolase, class I: 109209404, 109242954, 109223866, 109235211, 109233418, 109214073, 109228887, 109216551.
Step 9: From the product of step 7: D-Erythrose 4-phosphate + D-Fructose 6-phosphate => Sedoheptulose 7-phosphate + D-Glyceraldehyde 3-phosphate. Sedoheptulose 7-phosphate + D-Glyceraldehyde 3-phosphate <=> D-Erythrose 4-phosphate + D-Fructose 6-phosphate (R08575, EC 2.2.1.2). Catalysed by transaldolase: 109205588, 109231210.
Step 10: From the product of step 8: Sedoheptulose 1,7-bisphosphate => Sedoheptulose 7-phosphate. Sedoheptulose 1,7-bisphosphate + H2O <=> Sedoheptulose 7-phosphate + Orthophosphate (R01845, EC 3.1.3.37). Catalysed by sedoheptulose-bisphosphatase: 109237786, 109217524.
Step 11: Sedoheptulose 7-phosphate + D-Glyceraldehyde 3-phosphate <=> D-Ribose 5-phosphate + D-Xylulose 5-phosphate (R01641, EC 2.2.1.1). Catalysed by transketolase: 109211146, 109224857, 109243296.
Step 12: D-Ribose 5-phosphate <=> D-Ribulose 5-phosphate (R01056, EC 5.3.1.6). Catalysed by ribose 5-phosphate isomerase A: 109241341, 109215754, 109228791, 109237205, 109236202.
Step 13: From the product of step 11: D-Xylulose 5-phosphate => D-Ribulose 5-phosphate. D-Ribulose 5-phosphate <=> D-Xylulose 5-phosphate (R01529, EC 5.1.3.1). Catalysed by ribulose-phosphate 3-epimerase: 109235345, 109223262.
Step 14: D-Ribulose 5-phosphate => D-Ribulose 1,5-bisphosphate. ATP + D-Ribulose 5-phosphate <=> ADP + D-Ribulose 1,5-bisphosphate (R01523, EC 2.7.1.19). Catalysed by phosphoribulokinase: 109208912, 109232920.

## C4-dicarboxylic acid cycle, NAD - malic enzyme type (module M00171, complete in this genome)
Step 1: Phosphoenolpyruvate => Oxaloacetate. Orthophosphate + Oxaloacetate <=> H2O + Phosphoenolpyruvate + CO2 (R00345, EC 4.1.1.31). Catalysed by phosphoenolpyruvate carboxylase: 109218126, 109229245, 109240245, 109229179, 109226677.
Step 2: Oxaloacetate <=> L-Aspartate. L-Aspartate + 2-Oxoglutarate <=> Oxaloacetate + L-Glutamate (R00355, EC 2.6.1.1). Catalysed by aspartate aminotransferase, cytoplasmic: 109234188, 109241053; aspartate aminotransferase, mitochondrial: 109225049, 109233753.
Step 3: L-Aspartate <=> Oxaloacetate. Reaction R00355 (109234188, 109241053, 109225049, 109233753), as in step 2 of module M00171.
Step 4: Oxaloacetate => (S)-Malate. (S)-Malate + NAD+ <=> Oxaloacetate + NADH + H+ (R00342, EC 1.1.1.37). Catalysed by malate dehydrogenase: 109237246, 109239064, 109220558, 109221966; malate dehydrogenase: 109213586, 109211238, 109230769, 109211734, 109226664, 109232416.
Step 5: (S)-Malate => Pyruvate. (S)-Malate + NAD+ <=> Pyruvate + CO2 + NADH + H+ (R00214, EC 1.1.1.39). Catalysed by malate dehydrogenase (decarboxylating): 109229152, 109237538.
Step 6: Pyruvate <=> L-Alanine. L-Alanine + 2-Oxoglutarate <=> Pyruvate + L-Glutamate (R00258, EC 2.6.1.2). Catalysed by alanine transaminase: 109214603, 109229049; glutamate--glyoxylate aminotransferase: 109213708, 109209329.
Step 7: L-Alanine <=> Pyruvate. Reaction R00258 (109214603, 109229049, 109213708, 109209329), as in step 6 of module M00171.
Step 8: Pyruvate => Phosphoenolpyruvate. ATP + Pyruvate + Orthophosphate <=> AMP + Phosphoenolpyruvate + Diphosphate (R00206, EC 2.7.9.1). Catalysed by pyruvate, orthophosphate dikinase: 109237988.

## C4-dicarboxylic acid cycle, NADP - malic enzyme type (module M00172, complete in this genome)
Step 1: Phosphoenolpyruvate => Oxaloacetate. Reaction R00345 (109218126, 109229245, 109240245, 109229179, 109226677), as in step 1 of module M00171.
Step 2: Oxaloacetate => (S)-Malate. (S)-Malate + NADP+ <=> Oxaloacetate + NADPH + H+ (R00343, EC 1.1.1.82). Catalysed by malate dehydrogenase (NADP+): 109216464, 109209080.
Step 3: (S)-Malate <=> Pyruvate + CO2. (S)-Malate + NADP+ <=> Pyruvate + CO2 + NADPH + H+ (R00216, EC 1.1.1.40). Catalysed by malate dehydrogenase (oxaloacetate-decarboxylating)(NADP+): 109225295, 109240596, 109210316, 109237427.
Step 4: Pyruvate => Phosphoenolpyruvate. Reaction R00206 (109237988), as in step 8 of module M00171.

## Further reactions
Oxaloacetate => Phosphoenolpyruvate. ATP + Oxaloacetate <=> ADP + Phosphoenolpyruvate + CO2 (R00341, EC 4.1.1.49). Catalysed by phosphoenolpyruvate carboxykinase (ATP): 109213845, 109233069.

## Compounds on the reference map, across all species
H2O; CO2; Pyruvate; Oxaloacetate; L-Alanine; L-Aspartate; Phosphoenolpyruvate; D-Fructose 6-phosphate; Glycerone phosphate; D-Ribose 5-phosphate; D-Glyceraldehyde 3-phosphate; (S)-Malate; 3-Phospho-D-glycerate; D-Ribulose 5-phosphate; D-Xylulose 5-phosphate; 3-Phospho-D-glyceroyl phosphate; D-Erythrose 4-phosphate; D-Fructose 1,6-bisphosphate; Sedoheptulose 1,7-bisphosphate; D-Ribulose 1,5-bisphosphate; Sedoheptulose 7-phosphate

## Modules complete in this genome
C4-dicarboxylic acid cycle, phosphoenolpyruvate carboxykinase type (M00170)
C4-dicarboxylic acid cycle, NAD - malic enzyme type (M00171)
C4-dicarboxylic acid cycle, NADP - malic enzyme type (M00172)
CAM (Crassulacean acid metabolism), dark (M00168)
Reductive pentose phosphate cycle (Calvin cycle) (M00165)
CAM (Crassulacean acid metabolism), light (M00169)

## Related pathways
Glycolysis / Gluconeogenesis; Phenylalanine, tyrosine and tryptophan biosynthesis; Glyoxylate and dicarboxylate metabolism
